EMBL GEMs Varibaculum timonense Marseille P3369: Membrane Metabolism
Organism: Varibaculum timonense Marseille P3369
9 reactions.
The model file names no subsystems; reactions are grouped by the subsystem or pathway that their identifiers have in BiGG, VMH, KEGG or MetaCyc, so a group may be only a fragment of its pathway.

- 3 H+ + (S)-Methylmalonyl-CoA + 2 NADPH + Arachidic acid → CO2 + CoA + H2O + 2 NADP+ + Methyl behenic acid in the cytosol. FASm220, no gene assigned.
- 3 H+ + (S)-Methylmalonyl-CoA + 2 NADPH + Methyl behenic acid → CO2 + CoA + H2O + 2 NADP+ + Dimethyl lignoceric acid in the cytosol. FASm240, no gene assigned.
- 3 H+ + (S)-Methylmalonyl-CoA + 2 NADPH + Dimethyl lignoceric acid → CO2 + CoA + H2O + 2 NADP+ + Tri-methyl hexacosanoate in the cytosol. FASm260, no gene assigned.
- 3 H+ + (S)-Methylmalonyl-CoA + 2 NADPH + Tri-methyl hexacosanoate → CO2 + CoA + H2O + 2 NADP+ + Tetra-methyl octacosanoate in the cytosol. FASm280, no gene assigned.
- 2 H+ + 2 Tetra-methyl octacosanoate + Phthiocerol A → 2 H2O + Phthiocerol dimycocerosate A (Mtb) in the cytosol. PDIMAS, no gene assigned.
- 14 H+ + 2 Malonyl-CoA + 2 (S)-Methylmalonyl-CoA + 10 NADPH + Eicosanoyl-ACP (n-C20:0) → 2 CO2 + 4 CoA + 5 H2O + 10 NADP+ + Phthiocerol precursor bound ACP in the cytosol. PREPTHS, no gene assigned.
- H2O + Phthiocerol precursor bound ACP → Acyl carrier protein + H+ + Phthiocerol precursor in the cytosol. PREPHACPH, no gene assigned.
- H+ + Phthiocerol precursor → CO2 + Phthiodolone in the cytosol. PHTHDLS, no gene assigned.
- S-Adenosyl-L-methionine + NADPH + Phthiodolone → S-Adenosyl-L-homocysteine + NADP+ + Phthiocerol A in the cytosol. PHTHS, no gene assigned.